MapMan bin: Amino acid metabolism > biosynthesis > shikimate family > tryptophan > phosphoribosyanthranilate isomerase
Species: Dioscorea dumetorum
Database: MapMan bin assignment (PLAZA 5.0)
Identifier: 4.1.5.3.3
Parent bin: Amino acid metabolism > biosynthesis > shikimate family > tryptophan

Genes assigned to this bin (1):
- DDU512G0157
